Regulon: MDP0000695714 targets
Species: Malus domestica
Database: PlantRegMap
Method: promoter scan with the factor's binding motif, no further support

Genes with the motif in their promoter (723):
MDP0000001061, MDP0000026529, MDP0000069451, MDP0000077683, MDP0000082356, MDP0000091664, MDP0000094595, MDP0000119667, MDP0000120272, MDP0000120398, MDP0000120467, MDP0000120642, MDP0000120974, MDP0000121316, MDP0000121448, MDP0000121822, MDP0000122305, MDP0000122406, MDP0000122611, MDP0000123003, MDP0000123338, MDP0000124490, MDP0000124500, MDP0000124708, MDP0000126227,
MDP0000126523, MDP0000126965, MDP0000127029, MDP0000127641, MDP0000128123, MDP0000128299, MDP0000128695, MDP0000128831, MDP0000128937, MDP0000129899, MDP0000130128, MDP0000130208, MDP0000130255, MDP0000130449, MDP0000130842, MDP0000131167, MDP0000131455, MDP0000132070, MDP0000132163, MDP0000132802, MDP0000133851, MDP0000134757, MDP0000135152, MDP0000135165, MDP0000135711,
MDP0000136840, MDP0000137941, MDP0000138123, MDP0000139386, MDP0000139446, MDP0000140019, MDP0000140395, MDP0000141069, MDP0000141335, MDP0000141998, MDP0000142092, MDP0000142348, MDP0000143048, MDP0000143420, MDP0000143554, MDP0000143661, MDP0000143982, MDP0000144572, MDP0000145017, MDP0000145104, MDP0000146791, MDP0000146992, MDP0000147194, MDP0000148645, MDP0000149385,
MDP0000149531, MDP0000149947, MDP0000150042, MDP0000150414, MDP0000150498, MDP0000150765, MDP0000150878, MDP0000151379, MDP0000151810, MDP0000152422, MDP0000152705, MDP0000152798, MDP0000153920, MDP0000155057, MDP0000155074, MDP0000155094, MDP0000155575, MDP0000155846, MDP0000156131, MDP0000156411, MDP0000156992, MDP0000157398, MDP0000157627, MDP0000157929, MDP0000158718,
MDP0000159058, MDP0000159869, MDP0000160107, MDP0000161063, MDP0000161253, MDP0000161355, MDP0000161368, MDP0000161521, MDP0000161611, MDP0000161810, MDP0000162005, MDP0000162365, MDP0000162506, MDP0000163924, MDP0000164222, MDP0000165711, MDP0000166464, MDP0000166859, MDP0000166886, MDP0000167223, MDP0000168498, MDP0000169170, MDP0000169201, MDP0000169375, MDP0000169706,
MDP0000170210, MDP0000170553, MDP0000171043, MDP0000171067, MDP0000171430, MDP0000171945, MDP0000172418, MDP0000172747, MDP0000173025, MDP0000173776, MDP0000174282, MDP0000174389, MDP0000175610, MDP0000175678, MDP0000175703, MDP0000175932, MDP0000177778, MDP0000178499, MDP0000178501, MDP0000179353, MDP0000179666, MDP0000179804, MDP0000180343, MDP0000180868, MDP0000181960,
MDP0000183252, MDP0000184292, MDP0000184486, MDP0000185145, MDP0000185314, MDP0000185397, MDP0000185995, MDP0000187726, MDP0000187986, MDP0000188276, MDP0000189694, MDP0000190306, MDP0000190508, MDP0000190809, MDP0000191097, MDP0000191386, MDP0000191541, MDP0000191667, MDP0000191937, MDP0000192001, MDP0000192127, MDP0000192544, MDP0000192562, MDP0000193151, MDP0000193466,
MDP0000193559, MDP0000193686, MDP0000194322, MDP0000194489, MDP0000194597, MDP0000195676, MDP0000195934, MDP0000196102, MDP0000196157, MDP0000196464, MDP0000196661, MDP0000197049, MDP0000197117, MDP0000197297, MDP0000199840, MDP0000199898, MDP0000200484, MDP0000200833, MDP0000201578, MDP0000202850, MDP0000202898, MDP0000203502, MDP0000204079, MDP0000204114, MDP0000204886,
MDP0000206482, MDP0000208167, MDP0000208587, MDP0000208711, MDP0000210355, MDP0000210567, MDP0000211987, MDP0000212138, MDP0000212159, MDP0000212441, MDP0000212980, MDP0000213971, MDP0000214207, MDP0000216612, MDP0000217046, MDP0000217063, MDP0000218367, MDP0000219994, MDP0000220480, MDP0000221809, MDP0000223040, MDP0000223609, MDP0000223686, MDP0000223888, MDP0000223970,
MDP0000224176, MDP0000224339, MDP0000225403, MDP0000225993, MDP0000226045, MDP0000226193, MDP0000226817, MDP0000227577, MDP0000227815, MDP0000228682, MDP0000228733, MDP0000228858, MDP0000228962, MDP0000229031, MDP0000229468, MDP0000229937, MDP0000230855, MDP0000231076, MDP0000231266, MDP0000231363, MDP0000232344, MDP0000232389, MDP0000232628, MDP0000232977, MDP0000233708,
MDP0000236851, MDP0000236932, MDP0000237753, MDP0000237937, MDP0000238720, MDP0000239069, MDP0000239706, MDP0000239732, MDP0000240289, MDP0000240367, MDP0000241201, MDP0000242615, MDP0000242921, MDP0000243126, MDP0000244366, MDP0000244413, MDP0000245079, MDP0000245114, MDP0000245346, MDP0000245785, MDP0000246155, MDP0000246492, MDP0000247394, MDP0000247480, MDP0000247551,
MDP0000247578, MDP0000249046, MDP0000249714, MDP0000249765, MDP0000250047, MDP0000250927, MDP0000251288, MDP0000251783, MDP0000251942, MDP0000252021, MDP0000253089, MDP0000253115, MDP0000253239, MDP0000253438, MDP0000254024, MDP0000255408, MDP0000256433, MDP0000256469, MDP0000256786, MDP0000257023, MDP0000257083, MDP0000257634, MDP0000257669, MDP0000258197, MDP0000258498,
MDP0000258582, MDP0000259110, MDP0000259111, MDP0000259495, MDP0000260265, MDP0000260402, MDP0000261002, MDP0000261323, MDP0000261385, MDP0000261744, MDP0000262290, MDP0000262520, MDP0000262716, MDP0000262733, MDP0000262928, MDP0000262939, MDP0000263005, MDP0000263559, MDP0000263576, MDP0000263712, MDP0000263713, MDP0000263725, MDP0000263830, MDP0000264686, MDP0000265046,
MDP0000265093, MDP0000265214, MDP0000265371, MDP0000265485, MDP0000265916, MDP0000266119, MDP0000266325, MDP0000266393, MDP0000266515, MDP0000267609, MDP0000268541, MDP0000268725, MDP0000269445, MDP0000269607, MDP0000269612, MDP0000269868, MDP0000270033, MDP0000270244, MDP0000270326, MDP0000270440, MDP0000271281, MDP0000271450, MDP0000271897, MDP0000272268, MDP0000272540,
MDP0000272658, MDP0000273121, MDP0000275550, MDP0000276066, MDP0000276623, MDP0000276893, MDP0000277045, MDP0000277780, MDP0000278580, MDP0000279433, MDP0000279942, MDP0000280087, MDP0000280351, MDP0000280578, MDP0000280820, MDP0000281526, MDP0000282112, MDP0000282487, MDP0000282977, MDP0000284268, MDP0000284554, MDP0000285273, MDP0000286389, MDP0000288251, MDP0000288513,
MDP0000289694, MDP0000290670, MDP0000290891, MDP0000291748, MDP0000291848, MDP0000292165, MDP0000292237, MDP0000292319, MDP0000292462, MDP0000292679, MDP0000292722, MDP0000292901, MDP0000293164, MDP0000293295, MDP0000293996, MDP0000294145, MDP0000294396, MDP0000294557, MDP0000294774, MDP0000295223, MDP0000295443, MDP0000295598, MDP0000295841, MDP0000295851, MDP0000295902,
MDP0000296180, MDP0000296432, MDP0000297459, MDP0000297521, MDP0000297812, MDP0000297903, MDP0000297926, MDP0000298101, MDP0000298560, MDP0000298729, MDP0000300921, MDP0000302120, MDP0000302173, MDP0000302602, MDP0000302833, MDP0000302917, MDP0000303096, MDP0000303653, MDP0000306486, MDP0000306801, MDP0000308097, MDP0000308870, MDP0000309026, MDP0000309329, MDP0000309582,
MDP0000309703, MDP0000310461, MDP0000311125, MDP0000311130, MDP0000311726, MDP0000312169, MDP0000312256, MDP0000312625, MDP0000312843, MDP0000312973, MDP0000314016, MDP0000314438, MDP0000315265, MDP0000316701, MDP0000317067, MDP0000317541, MDP0000317594, MDP0000317790, MDP0000318229, MDP0000318530, MDP0000319225, MDP0000319317, MDP0000320149, MDP0000320406, MDP0000320472,
MDP0000321078, MDP0000321672, MDP0000321913, MDP0000322427, MDP0000323123, MDP0000323489, MDP0000324254, MDP0000324960, MDP0000327175, MDP0000329482, MDP0000331021, MDP0000332157, MDP0000332394, MDP0000332588, MDP0000332753, MDP0000333670, MDP0000337442, MDP0000340109, MDP0000340502, MDP0000343460, MDP0000344678, MDP0000344959, MDP0000346008, MDP0000346924, MDP0000347603,
MDP0000350579, MDP0000351033, MDP0000352915, MDP0000353227, MDP0000354163, MDP0000354522, MDP0000354762, MDP0000355301, MDP0000355867, MDP0000356350, MDP0000357069, MDP0000357157, MDP0000357745, MDP0000357985, MDP0000358074, MDP0000358532, MDP0000358677, MDP0000358776, MDP0000359292, MDP0000359519, MDP0000359556, MDP0000359637, MDP0000360126, MDP0000360604, MDP0000361103,
MDP0000361395, MDP0000362288, MDP0000362916, MDP0000362917, MDP0000363695, MDP0000363760, MDP0000367146, MDP0000369264, MDP0000371858, MDP0000372904, MDP0000373434, MDP0000375330, MDP0000377422, MDP0000380330, MDP0000381804, MDP0000386191, MDP0000388529, MDP0000393624, MDP0000396119, MDP0000397367, MDP0000399642, MDP0000401689, MDP0000403996, MDP0000404653, MDP0000409677,
MDP0000410785, MDP0000413609, MDP0000415233, MDP0000417870, MDP0000418876, MDP0000421737, MDP0000423617, MDP0000425270, MDP0000427970, MDP0000430706, MDP0000431680, MDP0000434254, MDP0000434998, MDP0000435842, MDP0000437997, MDP0000440443, MDP0000440654, MDP0000444438, MDP0000445291, MDP0000445589, MDP0000445632, MDP0000449758, MDP0000452499, MDP0000472001, MDP0000477811,
MDP0000480599, MDP0000483489, MDP0000484559, MDP0000489104, MDP0000489706, MDP0000494775, MDP0000498407, MDP0000506527, MDP0000523441, MDP0000524493, MDP0000527985, MDP0000535062, MDP0000535093, MDP0000536078, MDP0000537798, MDP0000540293, MDP0000545310, MDP0000545894, MDP0000546673, MDP0000549006, MDP0000555468, MDP0000557234, MDP0000557349, MDP0000560319, MDP0000563186,
MDP0000570605, MDP0000570974, MDP0000580263, MDP0000582810, MDP0000587459, MDP0000588940, MDP0000590116, MDP0000595027, MDP0000602146, MDP0000603546, MDP0000604285, MDP0000605426, MDP0000613354, MDP0000615345, MDP0000617758, MDP0000620420, MDP0000620822, MDP0000623494, MDP0000624583, MDP0000626334, MDP0000636177, MDP0000640601, MDP0000642832, MDP0000648669, MDP0000650342,
MDP0000652404, MDP0000653439, MDP0000655215, MDP0000659962, MDP0000661908, MDP0000662094, MDP0000663852, MDP0000675070, MDP0000675805, MDP0000676293, MDP0000677910, MDP0000683796, MDP0000683890, MDP0000684831, MDP0000687361, MDP0000690541, MDP0000693768, MDP0000695512, MDP0000699132, MDP0000701945, MDP0000705032, MDP0000708034, MDP0000714219, MDP0000717264, MDP0000720656,
MDP0000723553, MDP0000728989, MDP0000742251, MDP0000743755, MDP0000747406, MDP0000747687, MDP0000748669, MDP0000751123, MDP0000751985, MDP0000752955, MDP0000758211, MDP0000763924, MDP0000764837, MDP0000770853, MDP0000772560, MDP0000772832, MDP0000773081, MDP0000773784, MDP0000782359, MDP0000783833, MDP0000784168, MDP0000785896, MDP0000786073, MDP0000788110, MDP0000790026,
MDP0000790166, MDP0000794193, MDP0000794439, MDP0000794801, MDP0000795126, MDP0000801349, MDP0000801942, MDP0000806021, MDP0000807648, MDP0000809965, MDP0000813339, MDP0000814758, MDP0000815554, MDP0000817439, MDP0000817803, MDP0000817852, MDP0000822077, MDP0000822581, MDP0000823066, MDP0000823582, MDP0000824045, MDP0000827762, MDP0000831937, MDP0000834375, MDP0000835932,
MDP0000837435, MDP0000841134, MDP0000843827, MDP0000846070, MDP0000847031, MDP0000849815, MDP0000850668, MDP0000854094, MDP0000856947, MDP0000859597, MDP0000862310, MDP0000863009, MDP0000868353, MDP0000869125, MDP0000873246, MDP0000877611, MDP0000879787, MDP0000880181, MDP0000880721, MDP0000885435, MDP0000888042, MDP0000888529, MDP0000892376, MDP0000892526, MDP0000895488,
MDP0000897180, MDP0000898448, MDP0000902329, MDP0000902474, MDP0000902635, MDP0000905109, MDP0000905321, MDP0000905895, MDP0000906082, MDP0000909922, MDP0000913810, MDP0000915382, MDP0000916966, MDP0000917664, MDP0000920404, MDP0000921067, MDP0000925147, MDP0000928028, MDP0000928741, MDP0000932563, MDP0000933852, MDP0000949534, MDP0000951949
